# Protein homeostasis > ubiquitin-proteasome system > ubiquitin-fold protein conjugation > ubiquitin conjugation (ubiquitylation) > ubiquitin-ligase E3 activities > RING-domain E3 ligase activities > RING-H2-class ligase activities > ubiquitin protein ligase (BRH)

Organism: Cardamine hirsuta
Source: MapMan bin assignment (PLAZA 5.0)

Genes assigned to this bin (5):
- CARHR212920
- CARHR171800
- CARHR255210
- CARHR047330
- CARHR248390

Identifier: 19.2.2.1.4.3.3.8
Parent bin: Protein homeostasis > ubiquitin-proteasome system > ubiquitin-fold protein conjugation > ubiquitin conjugation (ubiquitylation) > ubiquitin-ligase E3 activities > RING-domain E3 ligase activities > RING-H2-class ligase activities
